Guanine degradation in Salipiger mucosus DSM 16094

Class: Purine metabolism. Proteins placed by automatic annotation (unreviewed entries).

Sub-pathway: xanthine from guanine
Step 1 of 1: guanine deaminase (EC 3.5.4.3). Genes: Salmuc_04191 (S9RKH9)
  guanine + H2O + H(+) = xanthine + NH4(+) [RHEA:14665]
